MapMan bin: RNA processing > organelle machinery > RNA modification > C-to-U RNA editing > PPR-type RNA editing factor activities > RNA editing factor (POCO)
Species: Brassica oleracea
Database: MapMan bin assignment (PLAZA 5.0)
Identifier: 16.11.3.3.4.20
Parent bin: RNA processing > organelle machinery > RNA modification > C-to-U RNA editing > PPR-type RNA editing factor activities

Genes assigned to this bin (2):
- BolC5t30104H
- BolC5t33831H
